Organism: Oropetium thomaeum
Source: MapMan bin assignment (PLAZA 5.0)

Genes assigned to this bin (1):
- Ot_Chr9_g13785

MapMan bin: Photosynthesis > photophosphorylation > photosystem II > PS-II complex > component PsbY
Identifier: 1.1.1.2.13
Parent bin: Photosynthesis > photophosphorylation > photosystem II > PS-II complex
